Reactions with no subsystem in Saccharomyces eubayanus (part 7 of 11)
Subsystem of Saccharomyces_eubayanus (Yeast-Species-GEMs, models), a genome-scale metabolic model of Saccharomyces eubayanus. It holds 1861 reactions and 398 genes.

1073. inositolphosphotransferase (PI (1-18:1, 2-18:1) MIPC-B' (C24)), EC 2.-.-.-
   mannosylinositol phosphorylceramide B' (C24) [Golgi] + 1-phosphatidyl-1D-myo-inositol (1-18:1, 2-18:1) [Golgi membrane] → inositol phosphomannosylinositol phosphoceramide B' (C24) [Golgi] + diglyceride (1-18:1, 2-18:1) [Golgi membrane]
   Genes: A0A0L8RN89_SACEU

1074. inositolphosphotransferase (PI (1-18:1, 2-18:1) MIPC-B' (C26)), EC 2.-.-.-
   mannosylinositol phosphorylceramide B' (C26) [Golgi] + 1-phosphatidyl-1D-myo-inositol (1-18:1, 2-18:1) [Golgi membrane] → inositol phosphomannosylinositol phosphoceramide B' (C26) [Golgi] + diglyceride (1-18:1, 2-18:1) [Golgi membrane]
   Genes: A0A0L8RN89_SACEU

1075. inositolphosphotransferase (PI (1-18:1, 2-18:1) MIPC-B (C24)), EC 2.-.-.-
   mannosylinositol phosphorylceramide B (C24) [Golgi] + 1-phosphatidyl-1D-myo-inositol (1-18:1, 2-18:1) [Golgi membrane] → inositol phosphomannosylinositol phosphoceramide B (C24) [Golgi] + diglyceride (1-18:1, 2-18:1) [Golgi membrane]
   Genes: A0A0L8RN89_SACEU

1076. inositolphosphotransferase (PI (1-18:1, 2-18:1) MIPC-B (C26)), EC 2.-.-.-
   mannosylinositol phosphorylceramide B (C26) [Golgi] + 1-phosphatidyl-1D-myo-inositol (1-18:1, 2-18:1) [Golgi membrane] → inositol phosphomannosylinositol phosphoceramide B (C26) [Golgi] + diglyceride (1-18:1, 2-18:1) [Golgi membrane]
   Genes: A0A0L8RN89_SACEU

1077. inositolphosphotransferase (PI (1-18:1, 2-18:1) MIPC-C (C24)), EC 2.-.-.-
   mannosylinositol phosphorylceramide C (C24) [Golgi] + 1-phosphatidyl-1D-myo-inositol (1-18:1, 2-18:1) [Golgi membrane] → inositol phosphomannosylinositol phosphoceramide C (C24) [Golgi] + diglyceride (1-18:1, 2-18:1) [Golgi membrane]
   Genes: A0A0L8RN89_SACEU

1078. inositolphosphotransferase (PI (1-18:1, 2-18:1) MIPC-C (C26)), EC 2.-.-.-
   mannosylinositol phosphorylceramide C (C26) [Golgi] + 1-phosphatidyl-1D-myo-inositol (1-18:1, 2-18:1) [Golgi membrane] → inositol phosphomannosylinositol phosphoceramide C (C26) [Golgi] + diglyceride (1-18:1, 2-18:1) [Golgi membrane]
   Genes: A0A0L8RN89_SACEU

1079. inositolphosphotransferase (PI (1-18:1, 2-18:1) MIPC-D (C24)), EC 2.-.-.-
   mannosylinositol phosphorylceramide D (C24) [Golgi] + 1-phosphatidyl-1D-myo-inositol (1-18:1, 2-18:1) [Golgi membrane] → inositol phosphomannosylinositol phosphoceramide D (C24) [Golgi] + diglyceride (1-18:1, 2-18:1) [Golgi membrane]
   Genes: A0A0L8RN89_SACEU

1080. inositolphosphotransferase (PI (1-18:1, 2-18:1) MIPC-D (C26)), EC 2.-.-.-
   mannosylinositol phosphorylceramide D (C26) [Golgi] + 1-phosphatidyl-1D-myo-inositol (1-18:1, 2-18:1) [Golgi membrane] → inositol phosphomannosylinositol phosphoceramide D (C26) [Golgi] + diglyceride (1-18:1, 2-18:1) [Golgi membrane]
   Genes: A0A0L8RN89_SACEU

1081. IPC synthase (PI (1-18:1, 2-18:1) ceramide-1 (C24)), EC 2.-.-.-
   ceramide-1 (C24) [Golgi] + 1-phosphatidyl-1D-myo-inositol (1-18:1, 2-18:1) [Golgi membrane] → inositol-P-ceramide A (C24) [Golgi] + diglyceride (1-18:1, 2-18:1) [Golgi membrane]
   Genes: A0A0L8RPH3_SACEU and A0A0L8RFW3_SACEU

1082. IPC synthase (PI (1-18:1, 2-18:1) ceramide-1 (C26)), EC 2.-.-.-
   ceramide-1 (C26) [Golgi] + 1-phosphatidyl-1D-myo-inositol (1-18:1, 2-18:1) [Golgi membrane] → inositol-P-ceramide A (C26) [Golgi] + diglyceride (1-18:1, 2-18:1) [Golgi membrane]
   Genes: A0A0L8RPH3_SACEU and A0A0L8RFW3_SACEU

1083. IPC synthase (PI (1-18:1, 2-18:1) ceramide-2 (C24)), EC 2.-.-.-
   ceramide-2 (C24) [Golgi] + 1-phosphatidyl-1D-myo-inositol (1-18:1, 2-18:1) [Golgi membrane] → inositol-P-ceramide B (C24) [Golgi] + diglyceride (1-18:1, 2-18:1) [Golgi membrane]
   Genes: A0A0L8RPH3_SACEU and A0A0L8RFW3_SACEU

1084. IPC synthase (PI (1-18:1, 2-18:1) ceramide-2 (C26)), EC 2.-.-.-
   ceramide-2 (C26) [Golgi] + 1-phosphatidyl-1D-myo-inositol (1-18:1, 2-18:1) [Golgi membrane] → inositol-P-ceramide B (C26) [Golgi] + diglyceride (1-18:1, 2-18:1) [Golgi membrane]
   Genes: A0A0L8RPH3_SACEU and A0A0L8RFW3_SACEU

1085. IPC synthase (PI (1-18:1, 2-18:1) ceramide-4 (C24)), EC 2.-.-.-
   ceramide-4 (C24) [Golgi] + 1-phosphatidyl-1D-myo-inositol (1-18:1, 2-18:1) [Golgi membrane] → inositol-P-ceramide D (C24) [Golgi] + diglyceride (1-18:1, 2-18:1) [Golgi membrane]
   Genes: A0A0L8RPH3_SACEU and A0A0L8RFW3_SACEU

1086. IPC synthase (PI (1-18:1, 2-18:1) ceramide-4 (C26)), EC 2.-.-.-
   ceramide-4 (C26) [Golgi] + 1-phosphatidyl-1D-myo-inositol (1-18:1, 2-18:1) [Golgi membrane] → inositol-P-ceramide D (C26) [Golgi] + diglyceride (1-18:1, 2-18:1) [Golgi membrane]
   Genes: A0A0L8RPH3_SACEU and A0A0L8RFW3_SACEU

1087. 1-phosphatidyl-1D-myo-inositol (1-18:1, 2-18:1) transport, ER membrane-vacuolar membrane
   1-phosphatidyl-1D-myo-inositol (1-18:1, 2-18:1) [endoplasmic reticulum membrane] ⇌ 1-phosphatidyl-1D-myo-inositol (1-18:1, 2-18:1) [vacuolar membrane]

1088. 1-phosphatidyl-1D-myo-inositol (1-18:1, 2-18:1) transport, ER membrane-cell envelope
   1-phosphatidyl-1D-myo-inositol (1-18:1, 2-18:1) [endoplasmic reticulum membrane] ⇌ 1-phosphatidyl-1D-myo-inositol (1-18:1, 2-18:1) [cell envelope]

1089. 1-phosphatidyl-1D-myo-inositol (1-18:1, 2-18:1) transport, ER membrane-nucleus
   1-phosphatidyl-1D-myo-inositol (1-18:1, 2-18:1) [endoplasmic reticulum membrane] ⇌ 1-phosphatidyl-1D-myo-inositol (1-18:1, 2-18:1) [nucleus]

1090. lauroyl-CoA transport, cytoplasm-lipid particle
   lauroyl-CoA [cytoplasm] ⇌ lauroyl-CoA [lipid particle]

1091. myristoyl-CoA transport, cytoplasm-lipid particle
   myristoyl-CoA [cytoplasm] ⇌ myristoyl-CoA [lipid particle]

1092. palmitoyl-CoA transport, cytoplasm-lipid particle
   palmitoyl-CoA [cytoplasm] ⇌ palmitoyl-CoA [lipid particle]

1093. palmitoleoyl-CoA transport, cytoplasm-lipid particle
   palmitoleoyl-CoA(4-) [cytoplasm] ⇌ palmitoleoyl-CoA(4-) [lipid particle]

1094. stearoyl-CoA transport, cytoplasm-lipid particle
   stearoyl-CoA [cytoplasm] ⇌ stearoyl-CoA [lipid particle]

1095. oleoyl-CoA transport, cytoplasm-lipid particle
   oleoyl-CoA [cytoplasm] ⇌ oleoyl-CoA [lipid particle]

1096. glycerol 3-phosphate transport, cytoplasm-lipid particle
   glycerol 3-phosphate [cytoplasm] ⇌ glycerol 3-phosphate [lipid particle]

1097. NADPH transport, cytoplasm-lipid particle
   NADPH [cytoplasm] ⇌ NADPH [lipid particle]

1098. ATP transport, cytoplasm-lipid particle
   ATP [cytoplasm] ⇌ ATP [lipid particle]

1099. AMP transport, cytoplasm-lipid particle
   AMP [cytoplasm] ⇌ AMP [lipid particle]

1100. diphosphate transport, cytoplasm-lipid particle
   diphosphate [cytoplasm] ⇌ diphosphate [lipid particle]

1101. H2O transport, cytoplasm-lipid particle
   H2O [cytoplasm] ⇌ H2O [lipid particle]

1102. glycerol transport, lipid particle-cytoplasm
   glycerol [lipid particle] ⇌ glycerol [cytoplasm]

1103. glycerol transport via channel
   glycerol [cytoplasm] → glycerol [extracellular]
   Genes: A0A0L8RMA1_SACEU or A0A0L8RE22_SACEU

1104. glycerol transport
   glycerol [extracellular] + H+ [extracellular] → glycerol [cytoplasm] + H+ [cytoplasm]
   Genes: A0A0L8RAC9_SACEU or A0A0L8REN3_SACEU or A0A0L8RIU8_SACEU

1105. ATP transport, cytoplasm-cell envelope
   ATP [cytoplasm] ⇌ ATP [cell envelope]

1106. ADP transport, cytoplasm-cell envelope
   ADP [cytoplasm] ⇌ ADP [cell envelope]

1107. H+ transport, cytoplasm-cell envelope
   H+ [cytoplasm] ⇌ H+ [cell envelope]

1108. H2O transport, cytoplasm-cell envelope
   H2O [cytoplasm] ⇌ H2O [cell envelope]
   Genes: A0A0L8RE80_SACEU or A0A0L8RE80_SACEU

1109. phosphate transport, cytoplasm-cell envelope
   phosphate [cytoplasm] ⇌ phosphate [cell envelope]
   Genes: Saccharomyces_eubayanus@Seq_3685 or A0A0L8RDA1_SACEU or A0A0L8RCZ5_SACEU or A0A0L8RG43_SACEU

1110. icosanoyl-CoA transport, cell envelope-cytoplasm
   icosanoyl-CoA [cell envelope] ⇌ icosanoyl-CoA [cytoplasm]

1111. icosanoyl-CoA transport, cytoplasm-ER membrane
   icosanoyl-CoA [cytoplasm] ⇌ icosanoyl-CoA [endoplasmic reticulum membrane]

1112. tetracosanoyl-CoA transport, cell envelope-cytoplasm
   tetracosanoyl-CoA [cell envelope] ⇌ tetracosanoyl-CoA [cytoplasm]

1113. tetracosanoyl-CoA transport
   tetracosanoyl-CoA [cytoplasm] ⇌ tetracosanoyl-CoA [endoplasmic reticulum]

1114. tetracosanoyl-CoA transport, cytoplasm-ER membrane
   tetracosanoyl-CoA [cytoplasm] ⇌ tetracosanoyl-CoA [endoplasmic reticulum membrane]

1115. fatty-acid--CoA ligase (lignoceric acid), ER membrane
   coenzyme A + ATP + lignoceric acid ⇌ tetracosanoyl-CoA + AMP + diphosphate  (endoplasmic reticulum membrane)
   Genes: A0A0L8RLL6_SACEU

1116. tetracosanoyl-CoA transport, lipid particle-cytoplasm
   tetracosanoyl-CoA [lipid particle] ⇌ tetracosanoyl-CoA [cytoplasm]

1117. hexacosanoyl-CoA transport, cell envelope-cytoplasm
   hexacosanoyl-CoA [cell envelope] ⇌ hexacosanoyl-CoA [cytoplasm]

1118. hexacosanoyl-CoA transport
   hexacosanoyl-CoA [cytoplasm] ⇌ hexacosanoyl-CoA [endoplasmic reticulum]

1119. hexacosanoyl-CoA transport, cytoplasm-ER membrane
   hexacosanoyl-CoA [cytoplasm] ⇌ hexacosanoyl-CoA [endoplasmic reticulum membrane]

1120. fatty-acid--CoA ligase (cerotic acid), ER membrane
   coenzyme A + ATP + cerotic acid ⇌ hexacosanoyl-CoA + AMP + diphosphate  (endoplasmic reticulum membrane)
   Genes: A0A0L8RLL6_SACEU

1121. hexacosanoyl-CoA transport, lipid particle-cytoplasm
   hexacosanoyl-CoA [lipid particle] ⇌ hexacosanoyl-CoA [cytoplasm]

1122. 1-phosphatidyl-1D-myo-inositol 4,5-bisphosphate (1-16:0, 2-16:1) transport, cell envelope-cytoplasm
   1-phosphatidyl-1D-myo-inositol 4,5-bisphosphate (1-16:0, 2-16:1) [cell envelope] ⇌ 1-phosphatidyl-1D-myo-inositol 4,5-bisphosphate (1-16:0, 2-16:1) [cytoplasm]

1123. 1-phosphatidyl-1D-myo-inositol 4,5-bisphosphate (1-16:0, 2-16:1) transport, nucleus-cytoplasm
   1-phosphatidyl-1D-myo-inositol 4,5-bisphosphate (1-16:0, 2-16:1) [nucleus] ⇌ 1-phosphatidyl-1D-myo-inositol 4,5-bisphosphate (1-16:0, 2-16:1) [cytoplasm]

1124. 1-phosphatidyl-1D-myo-inositol 4,5-bisphosphate (1-16:1, 2-16:1) transport, cell envelope-cytoplasm
   1-phosphatidyl-1D-myo-inositol 4,5-bisphosphate (1-16:1, 2-16:1) [cell envelope] ⇌ 1-phosphatidyl-1D-myo-inositol 4,5-bisphosphate (1-16:1, 2-16:1) [cytoplasm]

1125. 1-phosphatidyl-1D-myo-inositol 4,5-bisphosphate (1-16:1, 2-16:1) transport, nucleus-cytoplasm
   1-phosphatidyl-1D-myo-inositol 4,5-bisphosphate (1-16:1, 2-16:1) [nucleus] ⇌ 1-phosphatidyl-1D-myo-inositol 4,5-bisphosphate (1-16:1, 2-16:1) [cytoplasm]

1126. 1-phosphatidyl-1D-myo-inositol 4,5-bisphosphate (1-18:0, 2-16:1) transport, cell envelope-cytoplasm
   1-phosphatidyl-1D-myo-inositol 4,5-bisphosphate (1-18:0, 2-16:1) [cell envelope] ⇌ 1-phosphatidyl-1D-myo-inositol 4,5-bisphosphate (1-18:0, 2-16:1) [cytoplasm]

1127. 1-phosphatidyl-1D-myo-inositol 4,5-bisphosphate (1-18:0, 2-16:1) transport, nucleus-cytoplasm
   1-phosphatidyl-1D-myo-inositol 4,5-bisphosphate (1-18:0, 2-16:1) [nucleus] ⇌ 1-phosphatidyl-1D-myo-inositol 4,5-bisphosphate (1-18:0, 2-16:1) [cytoplasm]

1128. 1-phosphatidyl-1D-myo-inositol 4,5-bisphosphate (1-18:1, 2-16:1) transport, cell envelope-cytoplasm
   1-phosphatidyl-1D-myo-inositol 4,5-bisphosphate (1-18:1, 2-16:1) [cell envelope] ⇌ 1-phosphatidyl-1D-myo-inositol 4,5-bisphosphate (1-18:1, 2-16:1) [cytoplasm]

1129. 1-phosphatidyl-1D-myo-inositol 4,5-bisphosphate (1-18:1, 2-16:1) transport, nucleus-cytoplasm
   1-phosphatidyl-1D-myo-inositol 4,5-bisphosphate (1-18:1, 2-16:1) [nucleus] ⇌ 1-phosphatidyl-1D-myo-inositol 4,5-bisphosphate (1-18:1, 2-16:1) [cytoplasm]

1130. 1-phosphatidyl-1D-myo-inositol 4,5-bisphosphate (1-16:0, 2-18:1) transport, cell envelope-cytoplasm
   1-phosphatidyl-1D-myo-inositol 4,5-bisphosphate (1-16:0, 2-18:1) [cell envelope] ⇌ 1-phosphatidyl-1D-myo-inositol 4,5-bisphosphate (1-16:0, 2-18:1) [cytoplasm]

1131. 1-phosphatidyl-1D-myo-inositol 4,5-bisphosphate (1-16:0, 2-18:1) transport, nucleus-cytoplasm
   1-phosphatidyl-1D-myo-inositol 4,5-bisphosphate (1-16:0, 2-18:1) [nucleus] ⇌ 1-phosphatidyl-1D-myo-inositol 4,5-bisphosphate (1-16:0, 2-18:1) [cytoplasm]

1132. 1-phosphatidyl-1D-myo-inositol 4,5-bisphosphate (1-16:1, 2-18:1) transport, cell envelope-cytoplasm
   1-phosphatidyl-1D-myo-inositol 4,5-bisphosphate (1-16:1, 2-18:1) [cell envelope] ⇌ 1-phosphatidyl-1D-myo-inositol 4,5-bisphosphate (1-16:1, 2-18:1) [cytoplasm]

1133. 1-phosphatidyl-1D-myo-inositol 4,5-bisphosphate (1-16:1, 2-18:1) transport, nucleus-cytoplasm
   1-phosphatidyl-1D-myo-inositol 4,5-bisphosphate (1-16:1, 2-18:1) [nucleus] ⇌ 1-phosphatidyl-1D-myo-inositol 4,5-bisphosphate (1-16:1, 2-18:1) [cytoplasm]

1134. 1-phosphatidyl-1D-myo-inositol 4,5-bisphosphate (1-18:0, 2-18:1) transport, cell envelope-cytoplasm
   1-phosphatidyl-1D-myo-inositol 4,5-bisphosphate (1-18:0, 2-18:1) [cell envelope] ⇌ 1-phosphatidyl-1D-myo-inositol 4,5-bisphosphate (1-18:0, 2-18:1) [cytoplasm]

1135. 1-phosphatidyl-1D-myo-inositol 4,5-bisphosphate (1-18:0, 2-18:1) transport, nucleus-cytoplasm
   1-phosphatidyl-1D-myo-inositol 4,5-bisphosphate (1-18:0, 2-18:1) [nucleus] ⇌ 1-phosphatidyl-1D-myo-inositol 4,5-bisphosphate (1-18:0, 2-18:1) [cytoplasm]

1136. 1-phosphatidyl-1D-myo-inositol 4,5-bisphosphate (1-18:1, 2-18:1) transport, cell envelope-cytoplasm
   1-phosphatidyl-1D-myo-inositol 4,5-bisphosphate (1-18:1, 2-18:1) [cell envelope] ⇌ 1-phosphatidyl-1D-myo-inositol 4,5-bisphosphate (1-18:1, 2-18:1) [cytoplasm]

1137. 1-phosphatidyl-1D-myo-inositol 4,5-bisphosphate (1-18:1, 2-18:1) transport, nucleus-cytoplasm
   1-phosphatidyl-1D-myo-inositol 4,5-bisphosphate (1-18:1, 2-18:1) [nucleus] ⇌ 1-phosphatidyl-1D-myo-inositol 4,5-bisphosphate (1-18:1, 2-18:1) [cytoplasm]

1138. 1-phosphatidyl-1D-myo-inositol 4-phosphate (1-16:0, 2-16:1) transport, cell envelope-cytoplasm
   1-phosphatidyl-1D-myo-inositol 4-phosphate (1-16:0, 2-16:1) [cell envelope] ⇌ 1-phosphatidyl-1D-myo-inositol 4-phosphate (1-16:0, 2-16:1) [cytoplasm]

1139. 1-phosphatidyl-1D-myo-inositol 4-phosphate (1-16:1, 2-16:1) transport, cell envelope-cytoplasm
   1-phosphatidyl-1D-myo-inositol 4-phosphate (1-16:1, 2-16:1) [cell envelope] ⇌ 1-phosphatidyl-1D-myo-inositol 4-phosphate (1-16:1, 2-16:1) [cytoplasm]

1140. 1-phosphatidyl-1D-myo-inositol 4-phosphate (1-18:0, 2-16:1) transport, cell envelope-cytoplasm
   1-phosphatidyl-1D-myo-inositol 4-phosphate (1-18:0, 2-16:1) [cell envelope] ⇌ 1-phosphatidyl-1D-myo-inositol 4-phosphate (1-18:0, 2-16:1) [cytoplasm]

1141. 1-phosphatidyl-1D-myo-inositol 4-phosphate (1-18:1, 2-16:1) transport, cell envelope-cytoplasm
   1-phosphatidyl-1D-myo-inositol 4-phosphate (1-18:1, 2-16:1) [cell envelope] ⇌ 1-phosphatidyl-1D-myo-inositol 4-phosphate (1-18:1, 2-16:1) [cytoplasm]

1142. 1-phosphatidyl-1D-myo-inositol 4-phosphate (1-16:0, 2-18:1) transport, cell envelope-cytoplasm
   1-phosphatidyl-1D-myo-inositol 4-phosphate (1-16:0, 2-18:1) [cell envelope] ⇌ 1-phosphatidyl-1D-myo-inositol 4-phosphate (1-16:0, 2-18:1) [cytoplasm]

1143. 1-phosphatidyl-1D-myo-inositol 4-phosphate (1-16:1, 2-18:1) transport, cell envelope-cytoplasm
   1-phosphatidyl-1D-myo-inositol 4-phosphate (1-16:1, 2-18:1) [cell envelope] ⇌ 1-phosphatidyl-1D-myo-inositol 4-phosphate (1-16:1, 2-18:1) [cytoplasm]

1144. 1-phosphatidyl-1D-myo-inositol 4-phosphate (1-18:0, 2-18:1) transport, cell envelope-cytoplasm
   1-phosphatidyl-1D-myo-inositol 4-phosphate (1-18:0, 2-18:1) [cell envelope] ⇌ 1-phosphatidyl-1D-myo-inositol 4-phosphate (1-18:0, 2-18:1) [cytoplasm]

1145. 1-phosphatidyl-1D-myo-inositol 4-phosphate (1-18:1, 2-18:1) transport, cell envelope-cytoplasm
   1-phosphatidyl-1D-myo-inositol 4-phosphate (1-18:1, 2-18:1) [cell envelope] ⇌ 1-phosphatidyl-1D-myo-inositol 4-phosphate (1-18:1, 2-18:1) [cytoplasm]

1146. diglyceride (1-16:0, 2-16:1) transport, nucleus-cytoplasm
   diglyceride (1-16:0, 2-16:1) [nucleus] ⇌ diglyceride (1-16:0, 2-16:1) [cytoplasm]

1147. diglyceride (1-16:0, 2-16:1) transport, cytoplasm-ER membrane
   diglyceride (1-16:0, 2-16:1) [cytoplasm] ⇌ diglyceride (1-16:0, 2-16:1) [endoplasmic reticulum membrane]

1148. diglyceride (1-16:0, 2-16:1) [endoplasmic reticulum membrane] SLIME rxn
   diglyceride (1-16:0, 2-16:1) [endoplasmic reticulum membrane] → 0.568922 diglyceride backbone [endoplasmic reticulum membrane] + 0.256429 C16:0 chain [cytoplasm] + 0.254413 C16:1 chain [cytoplasm]
   Note: NOTES: pseudo-reaction part of the SLIMEr formalism (PR #112); units in mg/gDWh

1149. diglyceride transport
   diglyceride backbone [endoplasmic reticulum membrane] → diglyceride backbone [cytoplasm]
   Note: NOTES: pseudo-reaction part of the SLIMEr formalism (PR #112); units in mg/gDWh

1150. diglyceride (1-16:0, 2-16:1) transport, cytoplasm-lipid particle
   diglyceride (1-16:0, 2-16:1) [cytoplasm] ⇌ diglyceride (1-16:0, 2-16:1) [lipid particle]

1151. diglyceride (1-16:0, 2-16:1) transport, mitochondrial membrane-cytoplasm
   diglyceride (1-16:0, 2-16:1) [mitochondrial membrane] ⇌ diglyceride (1-16:0, 2-16:1) [cytoplasm]

1152. diglyceride (1-16:1, 2-16:1) transport, nucleus-cytoplasm
   diglyceride (1-16:1, 2-16:1) [nucleus] ⇌ diglyceride (1-16:1, 2-16:1) [cytoplasm]

1153. diglyceride (1-16:1, 2-16:1) transport, cytoplasm-ER membrane
   diglyceride (1-16:1, 2-16:1) [cytoplasm] ⇌ diglyceride (1-16:1, 2-16:1) [endoplasmic reticulum membrane]

1154. diglyceride (1-16:1, 2-16:1) [endoplasmic reticulum membrane] SLIME rxn
   diglyceride (1-16:1, 2-16:1) [endoplasmic reticulum membrane] → 0.56489 diglyceride backbone [endoplasmic reticulum membrane] + 0.508826 C16:1 chain [cytoplasm]
   Note: NOTES: pseudo-reaction part of the SLIMEr formalism (PR #112); units in mg/gDWh

1155. diglyceride (1-16:1, 2-16:1) transport, cytoplasm-lipid particle
   diglyceride (1-16:1, 2-16:1) [cytoplasm] ⇌ diglyceride (1-16:1, 2-16:1) [lipid particle]

1156. diglyceride (1-16:1, 2-16:1) transport, mitochondrial membrane-cytoplasm
   diglyceride (1-16:1, 2-16:1) [mitochondrial membrane] ⇌ diglyceride (1-16:1, 2-16:1) [cytoplasm]

1157. diglyceride (1-18:0, 2-16:1) transport, nucleus-cytoplasm
   diglyceride (1-18:0, 2-16:1) [nucleus] ⇌ diglyceride (1-18:0, 2-16:1) [cytoplasm]

1158. diglyceride (1-18:0, 2-16:1) transport, cytoplasm-ER membrane
   diglyceride (1-18:0, 2-16:1) [cytoplasm] ⇌ diglyceride (1-18:0, 2-16:1) [endoplasmic reticulum membrane]

1159. diglyceride (1-18:0, 2-16:1) [endoplasmic reticulum membrane] SLIME rxn
   diglyceride (1-18:0, 2-16:1) [endoplasmic reticulum membrane] → 0.59496 diglyceride backbone [endoplasmic reticulum membrane] + 0.254413 C16:1 chain [cytoplasm] + 0.284483 C18:0 chain [cytoplasm]
   Note: NOTES: pseudo-reaction part of the SLIMEr formalism (PR #112); units in mg/gDWh

1160. diglyceride (1-18:0, 2-16:1) transport, cytoplasm-lipid particle
   diglyceride (1-18:0, 2-16:1) [cytoplasm] ⇌ diglyceride (1-18:0, 2-16:1) [lipid particle]

1161. diglyceride (1-18:0, 2-16:1) transport, mitochondrial membrane-cytoplasm
   diglyceride (1-18:0, 2-16:1) [mitochondrial membrane] ⇌ diglyceride (1-18:0, 2-16:1) [cytoplasm]

1162. diglyceride (1-18:1, 2-16:1) transport, nucleus-cytoplasm
   diglyceride (1-18:1, 2-16:1) [nucleus] ⇌ diglyceride (1-18:1, 2-16:1) [cytoplasm]

1163. diglyceride (1-18:1, 2-16:1) transport, cytoplasm-ER membrane
   diglyceride (1-18:1, 2-16:1) [cytoplasm] ⇌ diglyceride (1-18:1, 2-16:1) [endoplasmic reticulum membrane]

1164. diglyceride (1-18:1, 2-16:1) [endoplasmic reticulum membrane] SLIME rxn
   diglyceride (1-18:1, 2-16:1) [endoplasmic reticulum membrane] → 0.592944 diglyceride backbone [endoplasmic reticulum membrane] + 0.254413 C16:1 chain [cytoplasm] + 0.282467 C18:1 chain [cytoplasm]
   Note: NOTES: pseudo-reaction part of the SLIMEr formalism (PR #112); units in mg/gDWh

1165. diglyceride (1-18:1, 2-16:1) transport, cytoplasm-lipid particle
   diglyceride (1-18:1, 2-16:1) [cytoplasm] ⇌ diglyceride (1-18:1, 2-16:1) [lipid particle]

1166. diglyceride (1-18:1, 2-16:1) transport, mitochondrial membrane-cytoplasm
   diglyceride (1-18:1, 2-16:1) [mitochondrial membrane] ⇌ diglyceride (1-18:1, 2-16:1) [cytoplasm]

1167. diglyceride (1-16:0, 2-18:1) transport, nucleus-cytoplasm
   diglyceride (1-16:0, 2-18:1) [nucleus] ⇌ diglyceride (1-16:0, 2-18:1) [cytoplasm]

1168. diglyceride (1-16:0, 2-18:1) transport, cytoplasm-ER membrane
   diglyceride (1-16:0, 2-18:1) [cytoplasm] ⇌ diglyceride (1-16:0, 2-18:1) [endoplasmic reticulum membrane]

1169. diglyceride (1-16:0, 2-18:1) [endoplasmic reticulum membrane] SLIME rxn
   diglyceride (1-16:0, 2-18:1) [endoplasmic reticulum membrane] → 0.59496 diglyceride backbone [endoplasmic reticulum membrane] + 0.256429 C16:0 chain [cytoplasm] + 0.282467 C18:1 chain [cytoplasm]
   Note: NOTES: pseudo-reaction part of the SLIMEr formalism (PR #112); units in mg/gDWh

1170. diglyceride (1-16:0, 2-18:1) transport, cytoplasm-lipid particle
   diglyceride (1-16:0, 2-18:1) [cytoplasm] ⇌ diglyceride (1-16:0, 2-18:1) [lipid particle]

1171. diglyceride (1-16:0, 2-18:1) transport, mitochondrial membrane-cytoplasm
   diglyceride (1-16:0, 2-18:1) [mitochondrial membrane] ⇌ diglyceride (1-16:0, 2-18:1) [cytoplasm]

1172. diglyceride (1-16:1, 2-18:1) transport, nucleus-cytoplasm
   diglyceride (1-16:1, 2-18:1) [nucleus] ⇌ diglyceride (1-16:1, 2-18:1) [cytoplasm]

1173. diglyceride (1-16:1, 2-18:1) transport, cytoplasm-ER membrane
   diglyceride (1-16:1, 2-18:1) [cytoplasm] ⇌ diglyceride (1-16:1, 2-18:1) [endoplasmic reticulum membrane]

1174. diglyceride (1-16:1, 2-18:1) [endoplasmic reticulum membrane] SLIME rxn
   diglyceride (1-16:1, 2-18:1) [endoplasmic reticulum membrane] → 0.592944 diglyceride backbone [endoplasmic reticulum membrane] + 0.254413 C16:1 chain [cytoplasm] + 0.282467 C18:1 chain [cytoplasm]
   Note: NOTES: pseudo-reaction part of the SLIMEr formalism (PR #112); units in mg/gDWh

1175. diglyceride (1-16:1, 2-18:1) transport, cytoplasm-lipid particle
   diglyceride (1-16:1, 2-18:1) [cytoplasm] ⇌ diglyceride (1-16:1, 2-18:1) [lipid particle]

1176. diglyceride (1-16:1, 2-18:1) transport, mitochondrial membrane-cytoplasm
   diglyceride (1-16:1, 2-18:1) [mitochondrial membrane] ⇌ diglyceride (1-16:1, 2-18:1) [cytoplasm]

1177. diglyceride (1-18:0, 2-18:1) transport, nucleus-cytoplasm
   diglyceride (1-18:0, 2-18:1) [nucleus] ⇌ diglyceride (1-18:0, 2-18:1) [cytoplasm]

1178. diglyceride (1-18:0, 2-18:1) transport, cytoplasm-ER membrane
   diglyceride (1-18:0, 2-18:1) [cytoplasm] ⇌ diglyceride (1-18:0, 2-18:1) [endoplasmic reticulum membrane]

1179. diglyceride (1-18:0, 2-18:1) [endoplasmic reticulum membrane] SLIME rxn
   diglyceride (1-18:0, 2-18:1) [endoplasmic reticulum membrane] → 0.623014 diglyceride backbone [endoplasmic reticulum membrane] + 0.284483 C18:0 chain [cytoplasm] + 0.282467 C18:1 chain [cytoplasm]
   Note: NOTES: pseudo-reaction part of the SLIMEr formalism (PR #112); units in mg/gDWh

1180. diglyceride (1-18:0, 2-18:1) transport, cytoplasm-lipid particle
   diglyceride (1-18:0, 2-18:1) [cytoplasm] ⇌ diglyceride (1-18:0, 2-18:1) [lipid particle]

1181. diglyceride (1-18:1, 2-18:1) transport, nucleus-cytoplasm
   diglyceride (1-18:1, 2-18:1) [nucleus] ⇌ diglyceride (1-18:1, 2-18:1) [cytoplasm]

1182. diglyceride (1-18:1, 2-18:1) transport, cytoplasm-ER membrane
   diglyceride (1-18:1, 2-18:1) [cytoplasm] ⇌ diglyceride (1-18:1, 2-18:1) [endoplasmic reticulum membrane]

1183. diglyceride (1-18:1, 2-18:1) [endoplasmic reticulum membrane] SLIME rxn
   diglyceride (1-18:1, 2-18:1) [endoplasmic reticulum membrane] → 0.620998 diglyceride backbone [endoplasmic reticulum membrane] + 0.564934 C18:1 chain [cytoplasm]
   Note: NOTES: pseudo-reaction part of the SLIMEr formalism (PR #112); units in mg/gDWh

1184. diglyceride (1-18:1, 2-18:1) transport, cytoplasm-lipid particle
   diglyceride (1-18:1, 2-18:1) [cytoplasm] ⇌ diglyceride (1-18:1, 2-18:1) [lipid particle]

1185. H2O transport, cytoplasm-vacuolar membrane
   H2O [cytoplasm] ⇌ H2O [vacuolar membrane]

1186. phosphate transport, cytoplasm-vacuolar membrane
   phosphate [cytoplasm] ⇌ phosphate [vacuolar membrane]
   Genes: Saccharomyces_eubayanus@Seq_3685 or A0A0L8RDA1_SACEU or A0A0L8RG43_SACEU

1187. H+ transport, cytoplasm-vacuolar membrane
   H+ [cytoplasm] ⇌ H+ [vacuolar membrane]

1188. ATP transport, cytoplasm-vacuolar membrane
   ATP [cytoplasm] ⇌ ATP [vacuolar membrane]

1189. ADP transport, cytoplasm-vacuolar membrane
   ADP [cytoplasm] ⇌ ADP [vacuolar membrane]

1190. carbon dioxide transport, cytoplasm-vacuolar membrane
   carbon dioxide [cytoplasm] ⇌ carbon dioxide [vacuolar membrane]

1191. 1-phosphatidyl-1D-myo-inositol 3,5-bisphosphate (1-16:0, 2-16:1) transport, vacuolar membrane-cytoplasm
   1-phosphatidyl-1D-myo-inositol 3,5-bisphosphate (1-16:0, 2-16:1) [vacuolar membrane] ⇌ 1-phosphatidyl-1D-myo-inositol 3,5-bisphosphate (1-16:0, 2-16:1) [cytoplasm]

1192. 1-phosphatidyl-1D-myo-inositol 3,5-bisphosphate (1-16:1, 2-16:1) transport, vacuolar membrane-cytoplasm
   1-phosphatidyl-1D-myo-inositol 3,5-bisphosphate (1-16:1, 2-16:1) [vacuolar membrane] ⇌ 1-phosphatidyl-1D-myo-inositol 3,5-bisphosphate (1-16:1, 2-16:1) [cytoplasm]

1193. 1-phosphatidyl-1D-myo-inositol 3,5-bisphosphate (1-18:0, 2-16:1) transport, vacuolar membrane-cytoplasm
   1-phosphatidyl-1D-myo-inositol 3,5-bisphosphate (1-18:0, 2-16:1) [vacuolar membrane] ⇌ 1-phosphatidyl-1D-myo-inositol 3,5-bisphosphate (1-18:0, 2-16:1) [cytoplasm]

1194. 1-phosphatidyl-1D-myo-inositol 3,5-bisphosphate (1-18:1, 2-16:1) transport, vacuolar membrane-cytoplasm
   1-phosphatidyl-1D-myo-inositol 3,5-bisphosphate (1-18:1, 2-16:1) [vacuolar membrane] ⇌ 1-phosphatidyl-1D-myo-inositol 3,5-bisphosphate (1-18:1, 2-16:1) [cytoplasm]

1195. 1-phosphatidyl-1D-myo-inositol 3,5-bisphosphate (1-16:0, 2-18:1) transport, vacuolar membrane-cytoplasm
   1-phosphatidyl-1D-myo-inositol 3,5-bisphosphate (1-16:0, 2-18:1) [vacuolar membrane] ⇌ 1-phosphatidyl-1D-myo-inositol 3,5-bisphosphate (1-16:0, 2-18:1) [cytoplasm]

1196. 1-phosphatidyl-1D-myo-inositol 3,5-bisphosphate (1-16:1, 2-18:1) transport, vacuolar membrane-cytoplasm
   1-phosphatidyl-1D-myo-inositol 3,5-bisphosphate (1-16:1, 2-18:1) [vacuolar membrane] ⇌ 1-phosphatidyl-1D-myo-inositol 3,5-bisphosphate (1-16:1, 2-18:1) [cytoplasm]

1197. 1-phosphatidyl-1D-myo-inositol 3,5-bisphosphate (1-18:0, 2-18:1) transport, vacuolar membrane-cytoplasm
   1-phosphatidyl-1D-myo-inositol 3,5-bisphosphate (1-18:0, 2-18:1) [vacuolar membrane] ⇌ 1-phosphatidyl-1D-myo-inositol 3,5-bisphosphate (1-18:0, 2-18:1) [cytoplasm]

1198. 1-phosphatidyl-1D-myo-inositol 3,5-bisphosphate (1-18:1, 2-18:1) transport, vacuolar membrane-cytoplasm
   1-phosphatidyl-1D-myo-inositol 3,5-bisphosphate (1-18:1, 2-18:1) [vacuolar membrane] ⇌ 1-phosphatidyl-1D-myo-inositol 3,5-bisphosphate (1-18:1, 2-18:1) [cytoplasm]

1199. H2O transport, cytoplasm-Golgi membrane
   H2O [cytoplasm] ⇌ H2O [Golgi membrane]

1200. phosphate transport, cytoplasm-Golgi membrane
   phosphate [cytoplasm] ⇌ phosphate [Golgi membrane]

1201. H+ transport, cytoplasm-Golgi membrane
   H+ [cytoplasm] ⇌ H+ [Golgi membrane]

1202. carbon dioxide transport, cytoplasm-Golgi membrane
   carbon dioxide [cytoplasm] ⇌ carbon dioxide [Golgi membrane]

1203. ATP transport, cytoplasm-Golgi membrane
   ATP [cytoplasm] ⇌ ATP [Golgi membrane]

1204. ADP transport, cytoplasm-Golgi membrane
   ADP [cytoplasm] ⇌ ADP [Golgi membrane]

1205. H2O transport, cytoplasm-mitochondrial membrane
   H2O [cytoplasm] ⇌ H2O [mitochondrial membrane]

1206. carbon dioxide transport, cytoplasm-mitochondrial membrane
   carbon dioxide [cytoplasm] ⇌ carbon dioxide [mitochondrial membrane]

1207. palmitoleoyl-CoA transport, cytoplasm-mitochondrial membrane
   palmitoleoyl-CoA(4-) [cytoplasm] ⇌ palmitoleoyl-CoA(4-) [mitochondrial membrane]

1208. lysoPC acyltransferase (1-16:0, 2-16:1), mitochondrial membrane
   1-acylglycerophosphocholine (16:0) + palmitoleoyl-CoA(4-) → phosphatidylcholine (1-16:0, 2-16:1) + coenzyme A  (mitochondrial membrane)

1209. phosphatidylcholine (1-16:0, 2-16:1) transport, ER membrane-mitochondrial membrane
   phosphatidylcholine (1-16:0, 2-16:1) [endoplasmic reticulum membrane] ⇌ phosphatidylcholine (1-16:0, 2-16:1) [mitochondrial membrane]

1210. lysoPC acyltransferase (1-16:1, 2-16:1), mitochondrial membrane
   1-acylglycerophosphocholine (16:1) + palmitoleoyl-CoA(4-) → phosphatidylcholine (1-16:1, 2-16:1) + coenzyme A  (mitochondrial membrane)

1211. phosphatidylcholine (1-16:1, 2-16:1) transport, ER membrane-mitochondrial membrane
   phosphatidylcholine (1-16:1, 2-16:1) [endoplasmic reticulum membrane] ⇌ phosphatidylcholine (1-16:1, 2-16:1) [mitochondrial membrane]

1212. lysoPC acyltransferase (1-18:0, 2-16:1), mitochondrial membrane
   1-acylglycerophosphocholine (18:0) + palmitoleoyl-CoA(4-) → phosphatidylcholine (1-18:0, 2-16:1) + coenzyme A  (mitochondrial membrane)

1213. phosphatidylcholine (1-18:0, 2-16:1) transport, ER membrane-mitochondrial membrane
   phosphatidylcholine (1-18:0, 2-16:1) [endoplasmic reticulum membrane] ⇌ phosphatidylcholine (1-18:0, 2-16:1) [mitochondrial membrane]

1214. lysoPC acyltransferase (1-18:1, 2-16:1), mitochondrial membrane
   1-acylglycerophosphocholine (18:1) + palmitoleoyl-CoA(4-) → phosphatidylcholine (1-18:1, 2-16:1) + coenzyme A  (mitochondrial membrane)

1215. phosphatidylcholine (1-18:1, 2-16:1) transport, ER membrane-mitochondrial membrane
   phosphatidylcholine (1-18:1, 2-16:1) [endoplasmic reticulum membrane] ⇌ phosphatidylcholine (1-18:1, 2-16:1) [mitochondrial membrane]

1216. oleoyl-CoA transport, cytoplasm-mitochondrial membrane
   oleoyl-CoA [cytoplasm] ⇌ oleoyl-CoA [mitochondrial membrane]

1217. lysoPC acyltransferase (1-16:0, 2-18:1), mitochondrial membrane
   1-acylglycerophosphocholine (16:0) + oleoyl-CoA → phosphatidylcholine (1-16:0, 2-18:1) + coenzyme A  (mitochondrial membrane)

1218. phosphatidylcholine (1-16:0, 2-18:1) transport, ER membrane-mitochondrial membrane
   phosphatidylcholine (1-16:0, 2-18:1) [endoplasmic reticulum membrane] ⇌ phosphatidylcholine (1-16:0, 2-18:1) [mitochondrial membrane]

1219. lysoPC acyltransferase (1-16:1, 2-18:1), mitochondrial membrane
   1-acylglycerophosphocholine (16:1) + oleoyl-CoA → phosphatidylcholine (1-16:1, 2-18:1) + coenzyme A  (mitochondrial membrane)

1220. phosphatidylcholine (1-16:1, 2-18:1) transport, ER membrane-mitochondrial membrane
   phosphatidylcholine (1-16:1, 2-18:1) [endoplasmic reticulum membrane] ⇌ phosphatidylcholine (1-16:1, 2-18:1) [mitochondrial membrane]

1221. lysoPC acyltransferase (1-18:0, 2-18:1), mitochondrial membrane
   1-acylglycerophosphocholine (18:0) + oleoyl-CoA → phosphatidylcholine (1-18:0, 2-18:1) + coenzyme A  (mitochondrial membrane)

1222. phosphatidylcholine (1-18:0, 2-18:1) transport, ER membrane-mitochondrial membrane
   phosphatidylcholine (1-18:0, 2-18:1) [endoplasmic reticulum membrane] ⇌ phosphatidylcholine (1-18:0, 2-18:1) [mitochondrial membrane]

1223. lysoPC acyltransferase (1-18:1, 2-18:1), mitochondrial membrane
   1-acylglycerophosphocholine (18:1) + oleoyl-CoA → phosphatidylcholine (1-18:1, 2-18:1) + coenzyme A  (mitochondrial membrane)

1224. phosphatidylcholine (1-18:1, 2-18:1) transport, ER membrane-mitochondrial membrane
   phosphatidylcholine (1-18:1, 2-18:1) [endoplasmic reticulum membrane] ⇌ phosphatidylcholine (1-18:1, 2-18:1) [mitochondrial membrane]

1225. coenzyme A transport, mitochondrial membrane-cytoplasm
   coenzyme A [mitochondrial membrane] ⇌ coenzyme A [cytoplasm]
   Genes: A0A0L8RAS5_SACEU

1226. TAG (1-16:0, 2-16:1, 3-16:0) transport, ER membrane-lipid particle
   triglyceride (1-16:0, 2-16:1, 3-16:0) [endoplasmic reticulum membrane] ⇌ triglyceride (1-16:0, 2-16:1, 3-16:0) [lipid particle]

1227. TAG (1-16:0, 2-16:1, 3-16:1) transport, ER membrane-lipid particle
   triglyceride (1-16:0, 2-16:1, 3-16:1) [endoplasmic reticulum membrane] ⇌ triglyceride (1-16:0, 2-16:1, 3-16:1) [lipid particle]

1228. TAG (1-16:0, 2-16:1, 3-18:0) transport, ER membrane-lipid particle
   triglyceride (1-16:0, 2-16:1, 3-18:0) [endoplasmic reticulum membrane] ⇌ triglyceride (1-16:0, 2-16:1, 3-18:0) [lipid particle]

1229. TAG (1-16:0, 2-16:1, 3-18:1) transport, ER membrane-lipid particle
   triglyceride (1-16:0, 2-16:1, 3-18:1) [endoplasmic reticulum membrane] ⇌ triglyceride (1-16:0, 2-16:1, 3-18:1) [lipid particle]

1230. TAG (1-16:1, 2-16:1, 3-16:0) transport, ER membrane-lipid particle
   triglyceride (1-16:1, 2-16:1, 3-16:0) [endoplasmic reticulum membrane] ⇌ triglyceride (1-16:1, 2-16:1, 3-16:0) [lipid particle]

1231. TAG (1-16:1, 2-16:1, 3-16:1) transport, ER membrane-lipid particle
   triglyceride (1-16:1, 2-16:1, 3-16:1) [endoplasmic reticulum membrane] ⇌ triglyceride (1-16:1, 2-16:1, 3-16:1) [lipid particle]

1232. TAG (1-16:1, 2-16:1, 3-18:0) transport, ER membrane-lipid particle
   triglyceride (1-16:1, 2-16:1, 3-18:0) [endoplasmic reticulum membrane] ⇌ triglyceride (1-16:1, 2-16:1, 3-18:0) [lipid particle]

1233. TAG (1-16:1, 2-16:1, 3-18:1) transport, ER membrane-lipid particle
   triglyceride (1-16:1, 2-16:1, 3-18:1) [endoplasmic reticulum membrane] ⇌ triglyceride (1-16:1, 2-16:1, 3-18:1) [lipid particle]

1234. TAG (1-18:0, 2-16:1, 3-16:0) transport, ER membrane-lipid particle
   triglyceride (1-18:0, 2-16:1, 3-16:0) [endoplasmic reticulum membrane] ⇌ triglyceride (1-18:0, 2-16:1, 3-16:0) [lipid particle]

1235. TAG (1-18:0, 2-16:1, 3-16:1) transport, ER membrane-lipid particle
   triglyceride (1-18:0, 2-16:1, 3-16:1) [endoplasmic reticulum membrane] ⇌ triglyceride (1-18:0, 2-16:1, 3-16:1) [lipid particle]

1236. TAG (1-18:0, 2-16:1, 3-18:0) transport, ER membrane-lipid particle
   triglyceride (1-18:0, 2-16:1, 3-18:0) [endoplasmic reticulum membrane] ⇌ triglyceride (1-18:0, 2-16:1, 3-18:0) [lipid particle]

1237. TAG (1-18:0, 2-16:1, 3-18:1) transport, ER membrane-lipid particle
   triglyceride (1-18:0, 2-16:1, 3-18:1) [endoplasmic reticulum membrane] ⇌ triglyceride (1-18:0, 2-16:1, 3-18:1) [lipid particle]

1238. TAG (1-18:1, 2-16:1, 3-16:0) transport, ER membrane-lipid particle
   triglyceride (1-18:1, 2-16:1, 3-16:0) [endoplasmic reticulum membrane] ⇌ triglyceride (1-18:1, 2-16:1, 3-16:0) [lipid particle]

1239. TAG (1-18:1, 2-16:1, 3-16:1) transport, ER membrane-lipid particle
   triglyceride (1-18:1, 2-16:1, 3-16:1) [endoplasmic reticulum membrane] ⇌ triglyceride (1-18:1, 2-16:1, 3-16:1) [lipid particle]

1240. TAG (1-18:1, 2-16:1, 3-18:0) transport, ER membrane-lipid particle
   triglyceride (1-18:1, 2-16:1, 3-18:0) [endoplasmic reticulum membrane] ⇌ triglyceride (1-18:1, 2-16:1, 3-18:0) [lipid particle]

1241. TAG (1-18:1, 2-16:1, 3-18:1) transport, ER membrane-lipid particle
   triglyceride (1-18:1, 2-16:1, 3-18:1) [endoplasmic reticulum membrane] ⇌ triglyceride (1-18:1, 2-16:1, 3-18:1) [lipid particle]

1242. TAG (1-16:0, 2-18:1, 3-16:0) transport, ER membrane-lipid particle
   triglyceride (1-16:0, 2-18:1, 3-16:0) [endoplasmic reticulum membrane] ⇌ triglyceride (1-16:0, 2-18:1, 3-16:0) [lipid particle]

1243. TAG (1-16:0, 2-18:1, 3-16:1) transport, ER membrane-lipid particle
   triglyceride (1-16:0, 2-18:1, 3-16:1) [endoplasmic reticulum membrane] ⇌ triglyceride (1-16:0, 2-18:1, 3-16:1) [lipid particle]

1244. TAG (1-16:0, 2-18:1, 3-18:0) transport, ER membrane-lipid particle
   triglyceride (1-16:0, 2-18:1, 3-18:0) [endoplasmic reticulum membrane] ⇌ triglyceride (1-16:0, 2-18:1, 3-18:0) [lipid particle]

1245. TAG (1-16:0, 2-18:1, 3-18:1) transport, ER membrane-lipid particle
   triglyceride (1-16:0, 2-18:1, 3-18:1) [endoplasmic reticulum membrane] ⇌ triglyceride (1-16:0, 2-18:1, 3-18:1) [lipid particle]

1246. TAG (1-16:1, 2-18:1, 3-16:0) transport, ER membrane-lipid particle
   triglyceride (1-16:1, 2-18:1, 3-16:0) [endoplasmic reticulum membrane] ⇌ triglyceride (1-16:1, 2-18:1, 3-16:0) [lipid particle]

1247. TAG (1-16:1, 2-18:1, 3-16:1) transport, ER membrane-lipid particle
   triglyceride (1-16:1, 2-18:1, 3-16:1) [endoplasmic reticulum membrane] ⇌ triglyceride (1-16:1, 2-18:1, 3-16:1) [lipid particle]

1248. TAG (1-16:1, 2-18:1, 3-18:0) transport, ER membrane-lipid particle
   triglyceride (1-16:1, 2-18:1, 3-18:0) [endoplasmic reticulum membrane] ⇌ triglyceride (1-16:1, 2-18:1, 3-18:0) [lipid particle]

1249. TAG (1-16:1, 2-18:1, 3-18:1) transport, ER membrane-lipid particle
   triglyceride (1-16:1, 2-18:1, 3-18:1) [endoplasmic reticulum membrane] ⇌ triglyceride (1-16:1, 2-18:1, 3-18:1) [lipid particle]

1250. TAG (1-18:0, 2-18:1, 3-16:0) transport, ER membrane-lipid particle
   triglyceride (1-18:0, 2-18:1, 3-16:0) [endoplasmic reticulum membrane] ⇌ triglyceride (1-18:0, 2-18:1, 3-16:0) [lipid particle]

1251. TAG (1-18:0, 2-18:1, 3-16:1) transport, ER membrane-lipid particle
   triglyceride (1-18:0, 2-18:1, 3-16:1) [endoplasmic reticulum membrane] ⇌ triglyceride (1-18:0, 2-18:1, 3-16:1) [lipid particle]

1252. TAG (1-18:0, 2-18:1, 3-18:0) transport, ER membrane-lipid particle
   triglyceride (1-18:0, 2-18:1, 3-18:0) [endoplasmic reticulum membrane] ⇌ triglyceride (1-18:0, 2-18:1, 3-18:0) [lipid particle]

1253. TAG (1-18:0, 2-18:1, 3-18:1) transport, ER membrane-lipid particle
   triglyceride (1-18:0, 2-18:1, 3-18:1) [endoplasmic reticulum membrane] ⇌ triglyceride (1-18:0, 2-18:1, 3-18:1) [lipid particle]

1254. TAG (1-18:1, 2-18:1, 3-16:0) transport, ER membrane-lipid particle
   triglyceride (1-18:1, 2-18:1, 3-16:0) [endoplasmic reticulum membrane] ⇌ triglyceride (1-18:1, 2-18:1, 3-16:0) [lipid particle]

1255. TAG (1-18:1, 2-18:1, 3-16:1) transport, ER membrane-lipid particle
   triglyceride (1-18:1, 2-18:1, 3-16:1) [endoplasmic reticulum membrane] ⇌ triglyceride (1-18:1, 2-18:1, 3-16:1) [lipid particle]